A KEGG organism pathway
Organism: Pterocles gutturalis (yellow-throated sandgrouse) (Eukaryotes > Animals > Birds > other Neoaves)
Genes are placed on KEGG's reference pathway by orthology. The organism may not use every step.

## Interactions and regulation (reference wiring, genes placed by orthology)
Key: -> activation, -| inhibition, => induced expression, =| repressed expression, --- binding, -+- dissociation, ..> indirect effect, -/- lost interaction, ... state change.
TRADD -> 104465418 [TRAF2]
104465418 [TRAF2] -> MTOR; MAPK9/104468340 [JNK]; CHUK/IKBKB (indirect effect)
MTOR -| 104466655 [IRS1]/104472464 [IRS2]
CHUK/IKBKB phosphorylates NFKBIA
CHUK/IKBKB -| 104466655 [IRS1]/104472464 [IRS2] (phosphorylation)
MAPK9/104468340 [JNK] -| 104466655 [IRS1]/104472464 [IRS2] (phosphorylation)
104469630 [NFKB1]/104470440 [NFKB1] -+- NFKBIA
PRKCQ -> CHUK/IKBKB; MAPK9/104468340 [JNK]
PRKCQ is linked to Diacylglycerol (relation type not given)
AKT1/AKT3/104470295 [AKT] is linked to N-Acylsphingosine (relation type not given)
CD36 is linked to Fatty acid (relation type not given)
LEPR -> JAK2
LEPR -> PPARA; STK11 (indirect effect)
JAK2 -> STAT3; PTPN11/104465171 [PTPN11] (phosphorylation)
STAT3 => CPT1A
STAT3 =| PPARGC1A; AGRP; NPY
CPT1A is linked to ACSL3 group (ACSL3, ACSL6, ACSL1, ACSL4, ACSL5, ACSBG1, ACSBG2) via Acyl-CoA
ACSL3 group is linked to Fatty acid (relation type not given)
PPARA => CPT1A
PPARA is linked to Long-chain fatty acid (relation type not given)
STK11 -> PRKAA1 group (PRKAA1, PRKAA2, PRKAB2, PRKAB1, 104465253 [PRKAG], 104472280 [PRKAG]) (phosphorylation)
PRKAA1 group -> 104469907 [SLC2A1] (indirect effect)
PRKAA1 group -| PCK1; G6PC2 (indirect effect)
ADIPOQ -> ADIPOR2/ADIPOR1
ADIPOR2/ADIPOR1 -> PPARA (indirect effect)
ADIPOR2/ADIPOR1 --- APPL1
Calcium cation -> CAMKK2
CAMKK2 -> PRKAA1 group (phosphorylation)
RXRG/104462131 [RXRA] is linked to 9-cis-Retinoic acid (relation type not given)

## Genes
TRADD (104472257): tumor necrosis factor receptor type 1-associated DEATH domain protein [K03171]
104465418: LOW QUALITY PROTEIN: TNF receptor-associated factor 2-like [K03173; EC 2.3.2.27]
MTOR (104467424): serine/threonine-protein kinase mTOR [K07203; EC 2.7.11.1]
MAPK9 (104463869): mitogen-activated protein kinase 9 isoform X1 [K04440; EC 2.7.11.24]
104468340: mitogen-activated protein kinase 10-like [K04440; EC 2.7.11.24]
CHUK (104457773): inhibitor of nuclear factor kappa-B kinase subunit alpha [K04467; EC 2.7.11.10]
IKBKB (104458456): inhibitor of nuclear factor kappa-B kinase subunit beta [K07209; EC 2.7.11.10]
NFKBIA (104463563): NF-kappa-B inhibitor alpha [K04734]
104469630: nuclear factor NF-kappa-B p105 subunit-like [K02580]
104470440: nuclear factor NF-kappa-B p105 subunit [K02580]
104466655: LOW QUALITY PROTEIN: insulin receptor substrate 1-like [K16172]
104472464: insulin receptor substrate 2-B-like [K07187]
AKT1 (104458661): RAC-alpha serine/threonine-protein kinase [K04456; EC 2.7.11.1]
AKT3 (104465343): RAC-gamma serine/threonine-protein kinase [K04456; EC 2.7.11.1]
104470295: RAC-beta serine/threonine-protein kinase-like [K04456; EC 2.7.11.1]
CD36 (104470228): platelet glycoprotein 4 [K06259]
ACSL3 (104457919): long-chain-fatty-acid--CoA ligase 3 [K01897; EC 6.2.1.3]
ACSL6 (104458359): long-chain-fatty-acid--CoA ligase 6 isoform X1 [K01897; EC 6.2.1.3]
ACSL1 (104458880): long-chain-fatty-acid--CoA ligase 1 isoform X1 [K01897; EC 6.2.1.3]
ACSL4 (104460978): long-chain-fatty-acid--CoA ligase 4 isoform X1 [K01897; EC 6.2.1.3]
ACSL5 (104468723): long-chain-fatty-acid--CoA ligase 5 isoform X1 [K01897; EC 6.2.1.3]
ACSBG1 (104459828): long-chain-fatty-acid--CoA ligase ACSBG1 [K15013; EC 6.2.1.3]
ACSBG2 (104469335): long-chain-fatty-acid--CoA ligase ACSBG2 [K15013; EC 6.2.1.3]
PRKCQ (104469097): protein kinase C theta type [K18052; EC 2.7.11.13]
LEPR (104469972): leptin receptor [K05062]
JAK2 (104458049): tyrosine-protein kinase JAK2 [K04447; EC 2.7.10.2]
STAT3 (104464868): LOW QUALITY PROTEIN: signal transducer and activator of transcription 3 [K04692]
AGRP (104471631): agouti-related protein [K05231]
NPY (104459965): pro-neuropeptide Y [K05232]
PPARGC1A (104464933): peroxisome proliferator-activated receptor gamma coactivator 1-alpha [K07202]
PCK1 (104466635): phosphoenolpyruvate carboxykinase, cytosolic [GTP] [K01596; EC 4.1.1.32]
G6PC2 (104457739): glucose-6-phosphatase 2 [K01084; EC 3.1.3.9]
PTPN11 (104462347): tyrosine-protein phosphatase non-receptor type 11 [K07293; EC 3.1.3.48]
104465171: tyrosine-protein phosphatase non-receptor type 11-like [K07293; EC 3.1.3.48]
PPARA (104465060): LOW QUALITY PROTEIN: peroxisome proliferator-activated receptor alpha [K07294]
104462131: retinoic acid receptor RXR-alpha [K08524]
RXRG (104459359): retinoic acid receptor RXR-gamma [K08526]
ADIPOQ (104471292): adiponectin [K07296]
ADIPOR2 (104463672): adiponectin receptor protein 2 [K07297]
ADIPOR1 (104466680): adiponectin receptor protein 1 [K07297]
APPL1 (104459133): DCC-interacting protein 13-alpha [K08733]
STK11 (104459456): serine/threonine-protein kinase STK11 [K07298; EC 2.7.11.1]
CAMKK2 (104469698): calcium/calmodulin-dependent protein kinase kinase 2 [K07359; EC 2.7.11.17]
PRKAA1 (104459056): 5'-AMP-activated protein kinase catalytic subunit alpha-1 [K07198; EC 2.7.11.31]
PRKAA2 (104465814): LOW QUALITY PROTEIN: 5'-AMP-activated protein kinase catalytic subunit alpha-2 [K07198; EC 2.7.11.31]
PRKAB2 (104462022): 5'-AMP-activated protein kinase subunit beta-2 isoform X1 [K07199]
PRKAB1 (104464296): 5'-AMP-activated protein kinase subunit beta-1 isoform X1 [K07199]
104465253: 5'-AMP-activated protein kinase subunit gamma-2 [K07200]
104472280: 5'-AMP-activated protein kinase subunit gamma-3-like [K07200]
CPT1A (104469317): carnitine O-palmitoyltransferase 1, liver isoform [K08765; EC 2.3.1.21]
104469907: solute carrier family 2, facilitated glucose transporter member 1 [K07299]

Name of this pathway: Adipocytokine signaling pathway - Pterocles gutturalis (yellow-throated sandgrouse)
KEGG pathway pguu04920
Class: Organismal Systems > Endocrine system
